# Teichoic acid biosynthesis - Ornithobacterium rhinotracheale DSM 15997
KEGG pathway orh00552
Organism: Ornithobacterium rhinotracheale DSM 15997 (Prokaryotes > Bacteria > Bacteroidota > Ornithobacterium)
Derived from the reference map by orthology, which does not show that the pathway is active here.
Class: Metabolism > Glycan biosynthesis and metabolism

Teichoic acids (TAs) are a class of cell surface glycopolymers found in the cell wall of Gram-positive bacteria. They are anionic polymers consisting of glycerol phosphate (GroP) or ribitol phosphate (RboP) repeat units linked by phosphodiester bonds. There are two types of teichoic acids: wall teichoic acid (WTA), which is attached to peptidoglycan by a disaccharide linkage unit, and lipoteichoic acid (LTA), which is attached to the plasma membrane by the Glc-DAG anchor. The repat units of both WTA and LTA may further be modified by glycosyl residues and/or D-alanine esters, generating structural variations.

## Reactions
- di-trans,poly-cis-Undecaprenyl diphosphate => di-trans,poly-cis-Undecaprenyl phosphate. di-trans,poly-cis-Undecaprenyl diphosphate + H2O <=> di-trans,poly-cis-Undecaprenyl phosphate + Orthophosphate (R05627, EC 3.6.1.27). Catalysed by undecaprenyl-diphosphatase: Ornrh_1454; undecaprenyl-diphosphatase: Ornrh_0369.
